Organism: Diaphorina citri. Proteins placed by automatic annotation (unreviewed entries).

Sub-pathway: L-glutamate 5-semialdehyde from L-glutamate
Step 2 of 2: glutamate-5-semialdehyde dehydrogenase (EC 1.2.1.41); glutamate 5-kinase (EC 2.7.2.11). Genes: LOC103511889 (A0A3Q0J2Y8)
  L-glutamate 5-semialdehyde + phosphate + NADP(+) = L-glutamyl 5-phosphate + NADPH + H(+) [RHEA:19541]
  L-glutamate + ATP = L-glutamyl 5-phosphate + ADP [RHEA:14877]

Sub-pathway: L-glutamate 5-semialdehyde from L-ornithine
Step 1 of 1: ornithine aminotransferase (EC 2.6.1.13). Genes: LOC103507688 (A0A3Q0IPS2), LOC103519906 (A0A3Q0JEY1)
  a 2-oxocarboxylate + L-ornithine = L-glutamate 5-semialdehyde + an L-alpha-amino acid [RHEA:13877]

Sub-pathway: L-proline from L-glutamate 5-semialdehyde
Step 1 of 1: pyrroline-5-carboxylate reductase (EC 1.5.1.2). Genes: LOC103505866 (A0A1S3CV61)
  L-proline + NADP(+) = (S)-1-pyrroline-5-carboxylate + NADPH + 2 H(+) [RHEA:14109]

Not placed at a step:
Other members. Genes: LOC103520577 (A0A1S3DKT3)

Pathway: L-proline biosynthesis (amino-acid biosynthesis) in Diaphorina citri.
